MapMan bin: Chromatin organisation > chromatin structure > structure modulation
Species: Chenopodium quinoa
Database: MapMan bin assignment (PLAZA 5.0)
Identifier: 12.1.4
Parent bin: Chromatin organisation > chromatin structure
Child terms with annotated genes: Chromatin organisation > chromatin structure > structure modulation > regulatory factor (DEK) (3)

Chromatin organisation > chromatin structure > structure modulation > regulatory factor (DEK) (3):
LOC110735497, AUR62036408, LOC110706993
